Chorismate biosynthesis in Pseudoroseicyclus aestuarii

Class: Metabolic intermediate biosynthesis. Proteins placed by automatic annotation (unreviewed entries).

Sub-pathway: chorismate from D-erythrose 4-phosphate and phosphoenolpyruvate
Step 2 of 7: 3-dehydroquinate synthase (EC 4.2.3.4). Genes: aroB (DFP88_101718, A0A318SX45)
  7-phospho-2-dehydro-3-deoxy-D-arabino-heptonate = 3-dehydroquinate + phosphate [RHEA:21968]
Step 3 of 7: 3-dehydroquinate dehydratase (EC 4.2.1.10). Genes: aroQ (DFP88_101779, A0A318SXF9)
  3-dehydroquinate = 3-dehydroshikimate + H2O [RHEA:21096]
Step 4 of 7: shikimate dehydrogenase (NADP(+)) (EC 1.1.1.25). Genes: aroE (DFP88_102258, A0A318T7T5)
  shikimate + NADP(+) = 3-dehydroshikimate + NADPH + H(+) [RHEA:17737]
Step 5 of 7: shikimate kinase (EC 2.7.1.71). Genes: aroK (DFP88_101717, A0A318SX95)
  shikimate + ATP = 3-phosphoshikimate + ADP + H(+) [RHEA:13121]
Step 6 of 7: 3-phosphoshikimate 1-carboxyvinyltransferase (EC 2.5.1.19). Genes: aroA (DFP88_103435, A0A318SQC0)
  3-phosphoshikimate + phosphoenolpyruvate = 5-O-(1-carboxyvinyl)-3-phosphoshikimate + phosphate [RHEA:21256]
Step 7 of 7: chorismate synthase (EC 4.2.3.5). Genes: aroC (DFP88_102122, A0A318SSH1)
  5-O-(1-carboxyvinyl)-3-phosphoshikimate = chorismate + phosphate [RHEA:21020]
